Methionine Metabolism in Thermus igniterrae ATCC 700962
Subsystem of EMBL GEMs Thermus igniterrae ATCC 700962, a genome-scale metabolic model of Thermus igniterrae ATCC 700962. It holds 17 reactions and 9 genes.
The model file names no subsystems; reactions are grouped by the subsystem or pathway that their identifiers have in BiGG, VMH, KEGG or MetaCyc, so a group may be only a fragment of its pathway.

- Acetyl-CoA + L-Homoserine <=> CoA + O Acetyl L homoserine in the cytosol. Homoserine O trans acetylase (EC 2.3.1.31), encoded by WP_018112313.1 or WP_018112314.1.
- Hydrogen sulfide + O Acetyl L homoserine => Acetate + H+ + L-Homocysteine in the cytosol. O acetylhomoserine  thiol  lyase (EC 2.5.1.49), encoded by WP_018110636.1 or WP_018112314.1.
- 5-Methyltetrahydrofolate + L-Homocysteine => H+ + L-Methionine + 5,6,7,8-Tetrahydrofolate in the cytosol. Methionine synthase (EC 2.1.1.13), encoded by WP_018110886.1 or WP_083922074.1.
- ATP + H2O + L-Methionine => S-Adenosyl-L-methionine + Phosphate + Diphosphate in the cytosol. Methionine adenosyltransferase (EC 2.5.1.6), encoded by WP_040683590.1.
- S-Adenosyl-L-methionine + Cytosine <=> S-Adenosyl-L-homocysteine + H+ + 5-Methylcytosine in the cytosol. Cytosine 5 methyltransferase (EC 2.1.1.37), no gene assigned.
- S-Adenosyl-L-homocysteine + H2O => Adenine + S-Ribosyl-L-homocysteine in the cytosol. S-adenosylhomocysteine nucleosidase (EC 3.2.2.9), encoded by WP_018110942.1.
- S-Ribosyl-L-homocysteine => 4,5-dihydroxy-2,3-pentanedione + L-Homocysteine in the cytosol. S-ribosylhomocysteine cleavage enzyme (EC 4.4.1.21), encoded by WP_018110943.1.
- 4,5-dihydroxy-2,3-pentanedione => (2R,4S)-2-methyl-2,4-dihydroxydihydrofuran-3-one in the cytosol. 4,5-dihydroxy-2,3-pentanedione cyclization (spontaneous), spontaneous (no gene).
- H2O + (2R,4S)-2-methyl-2,4-dihydroxydihydrofuran-3-one => (2R,4S)-2-methyl-2,3,3,4-tetrahydroxytetrahydrofuran in the cytosol. (2R,4S)-2-methyl-2,3,3,4-tetrahydroxytetrahydrofuran synthesis (spontaneous), spontaneous (no gene).
- H2O + L-Methionine => 2-Oxobutanoate + Ammonium + Methanethiol in the cytosol. Methionine g lyase (EC 4.4.1.11), encoded by WP_018110636.1.
- L-Cysteine + O Acetyl L homoserine => Acetate + L-Cystathionine + H+ in the cytosol. Metb1 (EC 2.5.1.48), encoded by WP_018110636.1.
- L-Cystathionine + H2O => 2-Oxobutanoate + L-Cysteine + Ammonium in the cytosol. Cystathionine g lyase (EC 4.4.1.1), encoded by WP_018110636.1.
- L-Cysteine + O-Succinyl-L-homoserine => L-Cystathionine + H+ + Succinate in the cytosol. O-succinylhomoserine lyase (L-cysteine) (EC 2.5.1.48), encoded by WP_018110636.1 or WP_018112314.1.
- L-Cystathionine + H2O => L-Homocysteine + Ammonium + Pyruvate in the cytosol. Cystathionine b-lyase (EC 4.4.1.8), encoded by WP_018110636.1 or WP_018111532.1.
- L-Homoserine + Succinyl-CoA => CoA + O-Succinyl-L-homoserine in the cytosol. Homoserine O-succinyltransferase (EC 2.3.1.46), no gene assigned.
- Hydrogen sulfide + O-Succinyl-L-homoserine => H+ + L-Homocysteine + Succinate in the cytosol. O-succinylhomoserine lyase (H2S) (EC 2.5.1.48), encoded by WP_018110636.1 or WP_018112314.1.
- H2O + O-Succinyl-L-homoserine => 2-Oxobutanoate + H+ + Ammonium + Succinate in the cytosol. O succinylhomoserine lyase  elimination   reversible (EC 4.2.99.9), encoded by WP_018110636.1.

Genes: WP_018110942.1, WP_018110636.1, WP_018112314.1, WP_018111532.1, WP_018112313.1, WP_040683590.1, WP_018110886.1, WP_083922074.1, WP_018110943.1